Acetoin degradation in Promethearchaeum syntrophicum

Class: Ketone degradation. Proteins placed by automatic annotation (unreviewed entries).

Other members. Genes: DSAG12_01955 (A0A5B9DBS8)
